Selenocompound metabolism - Danaus plexippus (monarch butterfly)
KEGG pathway dpl00450
Organism: Danaus plexippus (monarch butterfly) (Eukaryotes > Animals > Insects > Lepidoptera)
Projected from a reference pathway through KEGG orthologs, so not all of it need apply to this organism.
Class: Metabolism > Metabolism of other amino acids

Reactions
* Hydrogen selenide => Selenophosphoric acid. ATP + Hydrogen selenide + H2O <=> AMP + Selenophosphoric acid + Orthophosphate (R03595, EC 2.7.9.3). Catalysed by selenide, water dikinase: KGM_214352.
* Se-Methyl-L-selenocysteine => Methaneselenol. Se-Methyl-L-selenocysteine + H2O <=> Pyruvate + Ammonia + Methaneselenol (R09366, EC 4.4.1.1, 4.4.1.13). Catalysed by kynurenine---oxoglutarate transaminase / cysteine-S-conjugate beta-lyase / glutamine---phenylpyruvate transaminase: KGM_208814; cystathionine gamma-lyase: KGM_215780.
* Se-Methyl-L-selenocysteine => Methylselenopyruvate. Se-Methyl-L-selenocysteine + 4-Methylthio-2-oxobutanoic acid <=> Methylselenopyruvate + L-Methionine (R09373, EC 2.6.1.-). Catalysed by kynurenine---oxoglutarate transaminase / cysteine-S-conjugate beta-lyase / glutamine---phenylpyruvate transaminase: KGM_208814.
* L-Selenocystathionine => Selenohomocysteine. L-Selenocystathionine + H2O <=> Selenohomocysteine + Ammonia + Pyruvate (R04941, EC 4.4.1.13). Catalysed by kynurenine---oxoglutarate transaminase / cysteine-S-conjugate beta-lyase / glutamine---phenylpyruvate transaminase: KGM_208814.
* L-Selenomethionine => Methaneselenol. L-Selenomethionine + H2O <=> Methaneselenol + Ammonia + 2-Oxobutanoate (R04770, EC 4.4.1.1). Catalysed by cystathionine gamma-lyase: KGM_215780.
* L-Selenomethionine => Selenomethionyl-tRNA(Met). ATP + L-Selenomethionine + tRNA(Met) <=> AMP + Diphosphate + Selenomethionyl-tRNA(Met) (R04773, EC 6.1.1.10). Catalysed by methionyl-tRNA synthetase: KGM_206264, KGM_210187.
* Selenite => Hydrogen selenide. Hydrogen selenide + 3 NADP+ + 3 H2O <=> Selenite + 3 NADPH + 5 H+ (R03596, EC 1.8.1.9). Catalysed by thioredoxin reductase (NADPH): KGM_212419.
* Methylselenic acid => Methaneselenol. 2 NADPH + 2 H+ + Methylselenic acid <=> 2 NADP+ + 2 H2O + Methaneselenol (R09372, EC 1.8.1.9). Catalysed by thioredoxin reductase (NADPH): KGM_212419.
